AMP biosynthesis via de novo pathway in Rhodococcus tukisamuensis

Class: Purine metabolism. Proteins placed by automatic annotation (unreviewed entries).

Sub-pathway: AMP from IMP
Step 1 of 2: adenylosuccinate synthase (EC 6.3.4.4). Genes: purA (SAMN05444580_10572, A0A1G6VPR0)
  IMP + L-aspartate + GTP = N(6)-(1,2-dicarboxyethyl)-AMP + GDP + phosphate + 2 H(+) [RHEA:15753]
Step 2 of 2: adenylosuccinate lyase (EC 4.3.2.2). Genes: SAMN05444580_101666 (A0A1G6NTT5)
  (2S)-2-[5-amino-1-(5-phospho-beta-D-ribosyl)imidazole-4-carboxamido]succinate = 5-amino-1-(5-phospho-beta-D-ribosyl)imidazole-4-carboxamide + fumarate [RHEA:23920]
  N(6)-(1,2-dicarboxyethyl)-AMP = fumarate + AMP [RHEA:16853]
